Purine nucleoside salvage in Trichinella papuae

Class: Purine metabolism. Proteins placed by automatic annotation (unreviewed entries).

Member: purine-nucleoside phosphorylase (EC 2.4.2.1). Genes: punA (T10_3744, A0A0V1M9V5), punA (T10_3982, A0A0V1MEL7)
  inosine + phosphate = alpha-D-ribose 1-phosphate + hypoxanthine [RHEA:27646]
  guanosine + phosphate = alpha-D-ribose 1-phosphate + guanine [RHEA:13233]
  2'-deoxyguanosine + phosphate = 2-deoxy-alpha-D-ribose 1-phosphate + guanine [RHEA:27738]
  2'-deoxyinosine + phosphate = 2-deoxy-alpha-D-ribose 1-phosphate + hypoxanthine [RHEA:27750]
Member: purine-nucleoside phosphorylase (EC 2.4.2.1). Genes: punA (T10_10587, A0A0V1M4T2)
  inosine + phosphate = alpha-D-ribose 1-phosphate + hypoxanthine [RHEA:27646]
  guanosine + phosphate = alpha-D-ribose 1-phosphate + guanine [RHEA:13233]
  2'-deoxyinosine + phosphate = 2-deoxy-alpha-D-ribose 1-phosphate + hypoxanthine [RHEA:27750]
  2'-deoxyguanosine + phosphate = 2-deoxy-alpha-D-ribose 1-phosphate + guanine [RHEA:27738]
